Organism: Paenirhodobacter huangdaonensis. Proteins placed by automatic annotation (unreviewed entries).

Sub-pathway: XMP from IMP
Step 1 of 1: IMP dehydrogenase (EC 1.1.1.205). Genes: guaB (EOW66_05390, A0A3S3PHA1)
  IMP + NAD(+) + H2O = XMP + NADH + H(+) [RHEA:11708]

Pathway: XMP biosynthesis via de novo pathway (purine metabolism) in Paenirhodobacter huangdaonensis.
